KBase model GCF_000496595.1: Amino sugar and nucleotide sugar metabolism
Organism: Candidatus Liberibacter americanus str. Sao Paulo
5 reactions and 4 genes.
The model file names no subsystems; reactions are grouped by the subsystem or pathway that their identifiers have in BiGG, VMH, KEGG or MetaCyc, so a group may be only a fragment of its pathway.

1. UDP-N-acetylmuramate:NADP+ oxidoreductase (rxn02285_c0), EC 1.1.1.158, 1.3.1.98
   NADP + UDP-MurNAc <=> NADPH + H+ + UDP-N-acetylglucosamine enolpyruvate  (cytosol)
   Genes: LAM_RS03100
   KEGG R03192

2. Phosphoenolpyruvate:UDP-N-acetyl-D-glucosamine 1-carboxyvinyl-transferase (rxn00461_c0), EC 2.5.1.7
   UDP-N-acetylglucosamine + Phosphoenolpyruvate <=> Phosphate + UDP-N-acetylglucosamine enolpyruvate  (cytosol)
   Genes: LAM_RS04690
   KEGG R00660

3. Acetyl-CoA:D-glucosamine-1-phosphate N-acetyltransferase (rxn03638_c0), EC 2.3.1.157
   Acetyl-CoA + D-Glucosamine1-phosphate => CoA + H+ + N-Acetyl-D-glucosamine1-phosphate  (cytosol)
   Genes: LAM_RS03580
   KEGG R05332

4. UTP:N-acetyl-alpha-D-glucosamine-1-phosphate uridylyltransferase (rxn00293_c0), EC 2.7.7.23
   UTP + N-Acetyl-D-glucosamine1-phosphate <=> PPi + UDP-N-acetylglucosamine  (cytosol)
   Genes: LAM_RS03580
   KEGG R00416

5. D-Glucosamine 1-phosphate 1,6-phosphomutase (rxn01485_c0), EC 5.4.2.10
   D-Glucosamine1-phosphate <=> D-Glucosamine phosphate  (cytosol)
   Genes: LAM_RS04395
   KEGG R02060